Pathway: Starch and sucrose metabolism - Acinetobacter variabilis
KEGG pathway avb00500
Organism: Acinetobacter variabilis (Prokaryotes > Bacteria > other Gammaproteobacteria > Acinetobacter)
Projected from a reference pathway through KEGG orthologs, so not all of it need apply to this organism.
Class: Metabolism > Carbohydrate metabolism

Reactions:
- D-Glucose 1-phosphate => UDP-glucose. UTP + D-Glucose 1-phosphate <=> Diphosphate + UDP-glucose (R00289, EC 2.7.7.9). Catalysed by UTP--glucose-1-phosphate uridylyltransferase: galU (RYU24_00930).
- D-Glucose 1-phosphate <=> D-Glucose 6-phosphate (R08639, EC 5.4.2.2). Catalysed by phosphomannomutase / phosphoglucomutase: algC (RYU24_23600).
- D-Glucose 6-phosphate <=> D-Fructose 6-phosphate (R00771, EC 5.3.1.9). Catalysed by glucose-6-phosphate isomerase: pgi (RYU24_00950).
- UDP-glucose + D-Glucose 6-phosphate => alpha,alpha'-Trehalose 6-phosphate. UDP-glucose + alpha-D-Glucose 6-phosphate <=> UDP + alpha,alpha'-Trehalose 6-phosphate (R02737, EC 2.4.1.15). Catalysed by trehalose 6-phosphate synthase: otsA (RYU24_22860).
- alpha,alpha'-Trehalose 6-phosphate => alpha,alpha-Trehalose. alpha,alpha'-Trehalose 6-phosphate + H2O <=> alpha,alpha-Trehalose + Orthophosphate (R02778, EC 3.1.3.12). Catalysed by trehalose 6-phosphate phosphatase: otsB (RYU24_22850).
